# RNA biosynthesis > transcriptional regulation > AP2/ERF  transcription factor superfamily > transcription factor (AP2)

Organism: Olea europaea
Source: MapMan bin assignment (PLAZA 5.0)

Genes assigned to this bin (34):
- Oeu000419.1
- Oeu001215.1
- Oeu003118.1
- Oeu006389.1
- Oeu007928.1
- Oeu009819.2
- Oeu010170.1
- Oeu012262.1
- Oeu013047.1
- Oeu014819.1
- Oeu017068.1
- Oeu017106.1
- Oeu018677.1
- Oeu022008.1
- Oeu026071.2
- Oeu027570.1
- Oeu027770.1
- Oeu027816.1
- Oeu029105.1
- Oeu033699.1
- Oeu034344.1
- Oeu034699.1
- Oeu034990.1
- Oeu037174.1
- Oeu046551.3
- Oeu052052.1
- Oeu052419.1
- Oeu053654.1
- Oeu055051.1
- Oeu058501.1
- Oeu058504.1
- Oeu058667.1
- Oeu060333.1
- Oeu060922.1

Identifier: 15.5.7.3
Parent bin: RNA biosynthesis > transcriptional regulation > AP2/ERF  transcription factor superfamily
